CRISPR-Cas system in Heliorestis convoluta HH

Genome GCF_009649955.1 (Clostridia); 11 of 46 orthologous groups present.

- Cas3, CRISPR-Cas type I system-associated endonuclease/helicase Cas3 (COG1203): FTV88_RS13235 (WP_153726053.1, 693 aa)
- Cas2, CRISPR/Cas system-associated endoribonuclease Cas2 (COG1343): FTV88_RS13195 (WP_153726664.1, 90 aa)
- Cas4, CRISPR/Cas system-associated exonuclease Cas4, RecB family (COG1468): FTV88_RS13205 (WP_153726047.1, 202 aa)
- Cas1, CRISPR-Cas system-associated integrase Cas1 (COG1518): FTV88_RS13200 (WP_153726046.1, 284 aa)
- Cas7, CRISPR-Cas system type I effector complex subunit Cas7,  RAMP superfamily (COG1857): FTV88_RS13185 (WP_153726044.1, 312 aa)
- Cas4, CRISPR/Cas system-associated exonuclease Cas4, RecB family (COG4343): FTV88_RS13170 (WP_153726041.1, 315 aa)
- Cas6a, CRISPR/Cas system endoribonuclease Cas6, RAMP superfamily (COG5551): FTV88_RS13175 (WP_153726042.1, 360 aa), FTV88_RS13210 (WP_153726048.1, 289 aa)
- Cas10d, CRISPR-Cas system type I-D effector complex large subunit Cas10d/Csc3, contains HD superfamily nuclease domain (COG5930): FTV88_RS13225 (WP_153726051.1, 149 aa), FTV88_RS13230 (WP_153726052.1, 898 aa)
- Cas8a4, CRISPR-Cas system type I-A effector complex large subunit Cas8a4 (COG5937): FTV88_RS13190 (WP_153726045.1, 575 aa)
- Csc1gr5, CRISPR-Cas system type I-D effector complex subunit Csc1, RAMP superfamily Cas5 group (COG5947): FTV88_RS13215 (WP_162008056.1, 234 aa)
- Csc2gr7, CRISPR-Cas system type I-D effector complex subunit Csc2, RAMP superfamily Cas7 group (COG5948): FTV88_RS13220 (WP_153726050.1, 326 aa)
Not found in this genome: Csm5 (COG1332), Cmr4 (COG1336), Csm3 (COG1337), Cas10 (COG1353), Cmr1 (COG1367), Csm2 (COG1421), Csx1 (COG1517), Csm4 (COG1567), Cas6 (COG1583), Cmr6 (COG1604), Cas5 (COG1688), Cmr3 (COG1769), Cas3 (COG2254), Cmr5 (COG3337), Csa3 (COG3415), Cas9 (COG3513), Cas7 (COG3649), Csm6 (COG4006), Cas12a (COG5931), Cas3f (COG5932), Cas5f (COG5933), Cas6e (COG5934), Cas6f (COG5935), Cas7f (COG5936), Cas8b1 (COG5938), Cas8b2 (COG5939), Cas8b3 (COG5940), Cas8c (COG5941), Cas8e (COG5942), Cas8f (COG5943), Cas8g1 (COG5944), Csb1gr7 (COG5945), Csb5gr5 (COG5946), Cse2gr11 (COG5949), Csx10gr5 (COG5950)
